# Glycine, serine and threonine metabolism - Nocardioides jishulii
KEGG pathway noi00260
Organism: Nocardioides jishulii (Prokaryotes > Bacteria > Actinomycetota > Nocardioides)
Genes are placed on KEGG's reference pathway by orthology. The organism may not use every step.
Only part of this genome's gene assignments is listed here.
Class: Metabolism > Amino acid metabolism

## Threonine biosynthesis, aspartate => homoserine => threonine (module M00018, complete in this genome)
(1) L-Aspartate => 4-Phospho-L-aspartate. ATP + L-Aspartate <=> ADP + 4-Phospho-L-aspartate (R00480, EC 2.7.2.4). Catalysed by aspartate kinase: FCL41_15895.
(2) 4-Phospho-L-aspartate => L-Aspartate 4-semialdehyde. L-Aspartate 4-semialdehyde + Orthophosphate + NADP+ <=> 4-Phospho-L-aspartate + NADPH + H+ (R02291, EC 1.2.1.11). Catalysed by aspartate-semialdehyde dehydrogenase: FCL41_15890.
(3) L-Aspartate 4-semialdehyde <=> L-Homoserine. L-Homoserine + NAD+ <=> L-Aspartate 4-semialdehyde + NADH + H+ (R01773, EC 1.1.1.3). Catalysed by homoserine dehydrogenase: FCL41_11420. Alternatively: L-Homoserine + NADP+ <=> L-Aspartate 4-semialdehyde + NADPH + H+ (R01775, EC 1.1.1.3). Catalysed by homoserine dehydrogenase: FCL41_11420.
(4) L-Homoserine => O-Phospho-L-homoserine. ATP + L-Homoserine <=> ADP + O-Phospho-L-homoserine (R01771, EC 2.7.1.39). Catalysed by homoserine kinase: FCL41_11410.
(5) O-Phospho-L-homoserine => L-Threonine. O-Phospho-L-homoserine + H2O <=> L-Threonine + Orthophosphate (R01466, EC 4.2.3.1). Catalysed by threonine synthase: FCL41_11415.

## Serine biosynthesis, glycerate-3P => serine (module M00020, complete in this genome)
(1) 3-Phospho-D-glycerate <=> 3-Phosphonooxypyruvate. 3-Phospho-D-glycerate + NAD+ <=> 3-Phosphonooxypyruvate + NADH + H+ (R01513, EC 1.1.1.95). Catalysed by D-3-phosphoglycerate dehydrogenase / 2-oxoglutarate reductase: FCL41_05255.
(2) 3-Phosphonooxypyruvate <=> O-Phospho-L-serine. O-Phospho-L-serine + 2-Oxoglutarate <=> 3-Phosphonooxypyruvate + L-Glutamate (R04173, EC 2.6.1.52). Catalysed by phosphoserine aminotransferase: FCL41_14520.
(3) O-Phospho-L-serine => L-Serine. O-Phospho-L-serine + H2O <=> L-Serine + Orthophosphate (R00582, EC 3.1.3.3). Catalysed by phosphoserine phosphatase: serB (FCL41_08240).

## Glycine cleavage system (module M00621, complete in this genome)
(1) Glycine + Lipoylprotein <=> [Protein]-S8-aminomethyldihydrolipoyllysine + CO2 (R03425, EC 1.4.4.2). Catalysed by glycine cleavage system P protein (glycine dehydrogenase): gcvP (FCL41_08680).
(2) [Protein]-S8-aminomethyldihydrolipoyllysine + Tetrahydrofolate <=> Dihydrolipoylprotein + 5,10-Methylenetetrahydrofolate + Ammonia (R04125, EC 2.1.2.10). Catalysed by glycine cleavage system T protein (aminomethyltransferase): gcvT (FCL41_09830).
(3) Dihydrolipoylprotein => Lipoylprotein. Dihydrolipoylprotein + NAD+ <=> Lipoylprotein + NADH + H+ (R03815, EC 1.8.1.4). Catalysed by dihydrolipoyl dehydrogenase: lpdA (FCL41_12565).
(4) From the substrate of step 2: Glycine + Tetrahydrofolate => Ammonia + 5,10-Methylenetetrahydrofolate. Glycine + Tetrahydrofolate + NAD+ <=> 5,10-Methylenetetrahydrofolate + Ammonia + CO2 + NADH + H+ (R01221, EC 1.4.1.27). Catalysed by glycine cleavage system P protein (glycine dehydrogenase): gcvP; dihydrolipoyl dehydrogenase: lpdA; glycine cleavage system T protein (aminomethyltransferase): gcvT; glycine cleavage system H protein: gcvH (FCL41_08705).

## Further reactions
* L-Serine => Pyruvate. L-Serine <=> Pyruvate + Ammonia (R00220, EC 4.3.1.19). Catalysed by threonine dehydratase: FCL41_03325, ilvA (FCL41_13520).
* L-Serine + L-Homocysteine => L-Cystathionine. L-Serine + L-Homocysteine <=> L-Cystathionine + H2O (R01290, EC 4.2.1.22). Catalysed by cystathionine beta-synthase: FCL41_03260.
* L-Threonine <=> Glycine. L-Threonine <=> Glycine + Acetaldehyde (R00751, EC 4.1.2.48). Catalysed by threonine aldolase: FCL41_06150.
* Aminoacetone => Methylglyoxal. Aminoacetone + H2O + Oxygen <=> Methylglyoxal + Ammonia + Hydrogen peroxide (R02529, EC 1.4.3.4). Catalysed by monoamine oxidase: FCL41_01155.
* Glycine <=> L-Allothreonine. L-Allothreonine <=> Glycine + Acetaldehyde (R06171, EC 4.1.2.48). Catalysed by threonine aldolase: FCL41_06150.
* L-Threonine => 2-Oxobutanoate. L-Threonine <=> 2-Oxobutanoate + Ammonia (R00996, EC 4.3.1.19). Catalysed by threonine dehydratase: FCL41_03325, ilvA.
* L-Serine => L-Cysteine. L-Serine + Hydrogen sulfide <=> L-Cysteine + H2O (R00891, EC 4.2.1.22). Catalysed by cystathionine beta-synthase: FCL41_03260.
* L-Serine => L-Tryptophan. L-Serine + Indoleglycerol phosphate <=> L-Tryptophan + D-Glyceraldehyde 3-phosphate + H2O (R02722, EC 4.2.1.20). Catalysed by tryptophan synthase alpha chain: FCL41_06440; tryptophan synthase beta chain: trpB (FCL41_06435); tryptophan synthase beta chain: FCL41_11705.
* D-Glycerate => 2-Phospho-D-glycerate. D-Glycerate + ATP <=> 2-Phospho-D-glycerate + ADP (R08572, EC 2.7.1.165). Catalysed by glycerate 2-kinase: FCL41_05885.
* 2-Phospho-D-glycerate <=> 3-Phospho-D-glycerate (R01518, EC 5.4.2.11). Catalysed by 2,3-bisphosphoglycerate-dependent phosphoglycerate mutase: FCL41_02795.

## Modules complete in this genome
* Serine biosynthesis, glycerate-3P => serine (M00020)
* Threonine biosynthesis, aspartate => homoserine => threonine (M00018)
* Glycine cleavage system (M00621)
